Chondroitin sulfate/dermatan sulfate metabolism

Organism: Xenopus tropicalis
Source: Reactome R-XTR-1793185; GO: proteoglycan metabolic process (GO:0006029)

Inferred computationally, by protein orthology, from the curated human pathway; names of forms and residue numbers follow that pathway's proteins.

Part of: Glycosaminoglycan metabolism
Sub-pathways:
- DS-GAG biosynthesis
- CS/DS degradation
- CS-GAG biosynthesis

PMID: 12213784, 12512856, 17239764

Members (sub-pathways included) (29): bcan, bgn, chpf, chpf2, chst11, chst12, chst13, chst14, chst15, chst3, chst7, chst8, chsy1, chsy3, csgalnact1, csgalnact2, cspg5, dse, dsel, glb1, glb1l, glb1l2, gusb, hexb, hyal1, ids, idua, ncan, vcan